Ubiquinone and other terpenoid-quinone biosynthesis in Candidatus Portiera aleyrodidarum BT-B-HRs
Subsystem of KBase model GCF_000300075.1, a genome-scale metabolic model of Candidatus Portiera aleyrodidarum BT-B-HRs. It holds 12 reactions and 1 gene.
The model file names no subsystems; reactions are grouped by the subsystem or pathway that their identifiers have in BiGG, VMH, KEGG or MetaCyc, so a group may be only a fragment of its pathway.

1. L-Tyrosine:2-oxoglutarate aminotransferase, EC 2.6.1.1, 2.6.1.5, 2.6.1.57
   2-Oxoglutarate + L-Tyrosine ⇌ L-Glutamate + p-hydroxyphenylpyruvate  (cytosol)
   Genes: C530_RS01360
   KEGG R00734

2. rxn03397_c0, EC 2.1.1.201
   S-Adenosyl-L-methionine + 2-Octaprenyl-6-methoxy-1,4-benzoquinone → S-Adenosyl-homocysteine + H+ + 2-Octaprenyl-3-methyl-6-methoxy-1,4-benzoquinone  (cytosol)
   KEGG R04990

3. 2-Octaprenyl-3-methyl-6-methoxy-1,4-benzoquinone ,NADPH2:oxygen oxidoreductase, EC 1.14.13.-
   NADPH + O2 + H+ + 2-Octaprenyl-3-methyl-6-methoxy-1,4-benzoquinone → H2O + NADP + 2-Octaprenyl-3-methyl-5-hydroxy-6-methoxy-1,4-benzoquinone  (cytosol)
   KEGG R06146

4. 3-demethylubiquinone-9 3-o-methyltransferase, EC 2.1.1.64
   S-Adenosyl-L-methionine + 2-Octaprenyl-3-methyl-5-hydroxy-6-methoxy-1,4-benzoquinone → S-Adenosyl-homocysteine + H+ + Ubiquinone-8  (cytosol)
   KEGG R05614

5. chorismate pyruvate-lyase (4-hydroxybenzoate-forming), EC 4.1.3.40
   Chorismate → Pyruvate + 4-Hydroxybenzoate  (cytosol)
   KEGG R01302

6. all-trans-octaprenyl-diphosphate:4-hydroxybenzoate 3-octaprenyltransferase, EC 2.5.1.-, 2.5.1.39
   4-Hydroxybenzoate + Farnesylfarnesylgeraniol → PPi + H+ + 3-Octaprenyl-4-hydroxybenzoate  (cytosol)
   KEGG R05615

7. 3-octaprenyl-4-hydroxybenzoate carboxy-lyase, EC 4.1.1.-
   H+ + 3-Octaprenyl-4-hydroxybenzoate → CO2 + 2-Octaprenylphenol  (cytosol)
   KEGG R04986

8. S-adenosyl-L-methionine:3-(all-trans-octaprenyl)benzene-1,2-diol 2-O-methyltransferase, EC 2.1.1.222
   S-Adenosyl-L-methionine + 2-Octaprenyl-6-hydroxyphenol → S-Adenosyl-homocysteine + H+ + 2-Octaprenyl-6-methoxyphenol  (cytosol)
   KEGG R04988

9. (1R,6R)-6-hydroxy-2-succinylcyclohexa-2,4-diene-1-carboxylate hydrolyase (2-succinylbenzoate-forming), EC 4.2.1.113
   SHCHC → H2O + Succinylbenzoate  (cytosol)
   KEGG R04031

10. O-Succinylbenzoate:CoA ligase (AMP-forming), EC 6.2.1.26
   ATP + CoA + Succinylbenzoate → PPi + AMP + H+ + Succinylbenzoyl-CoA  (cytosol)
   KEGG R04030

11. O-Succinylbenzoyl-CoA 1,4-dihydroxy-2-naphthoate-lyase, EC 4.1.3.36
   Succinylbenzoyl-CoA → CoA + 1-4-Dihydroxy-2-naphthoate  (cytosol)
   KEGG R04150

12. Chorismate hydroxymutase, EC 5.4.4.2, 5.4.99.6
   Chorismate → Isochorismate  (cytosol)
   KEGG R01717